Organism: Spirodela polyrhiza
Source: MapMan bin assignment (MapMan store resource 545)

Genes assigned to this bin (1):
- spipo8g0007500

MapMan bin: Protein translocation > chloroplast > thylakoid membrane SRP insertion system > TIC-to-SRP handover factor (LTD)
Identifier: 23.1.7.1
Parent bin: Protein translocation > chloroplast > thylakoid membrane SRP insertion system
